One subsystem of 2697500.4 (emmamglass/ProbioticsAndWomensHealth), a genome-scale metabolic model of Bhargavaea massiliensis: 13 reactions and 15 genes.
The model file names no subsystems; reactions are grouped by the subsystem or pathway that their identifiers have in BiGG, VMH, KEGG or MetaCyc, so a group may be only a fragment of its pathway.
Identifiers like azz:DEW08_08080 are KEGG genes, often of other species, which seem to stand in for this genome's matching genes.

- 2-C-methyl-D-erythritol2-4-cyclodiphosphate + 2 Reducedferredoxin + 2 H+ <=> 1-Hydroxy-2-methyl-2-butenyl 4-diphosphate + 2 Oxidizedferredoxin + H2O in the cytosol. (E)-4-hydroxy-3-methylbut-2-en-1-yl-diphosphate:oxidized ferredoxin (EC 1.17.7.1), encoded by azz:DEW08_08080 or baco:OXB_2910.
- NADH + H+ + 1-Hydroxy-2-methyl-2-butenyl 4-diphosphate => H2O + NAD + DMAPP in the cytosol. (E)-4-hydroxy-3-methylbut-2-en-1-yl diphosphate reductase (EC 1.17.1.2), encoded by pfae:AJGP001_07715 or sth:STH1670 or thep:DYI95_005535.
- DMAPP + Isopentenyldiphosphate => PPi + H+ + Geranyldiphosphate in the cytosol. (2E,6E)-farnesyl diphosphate synthetase (EC 2.5.1.1), encoded by lgy:T479_14230.
- Isopentenyldiphosphate + Geranyldiphosphate => PPi + H+ + Farnesyldiphosphate in the cytosol. (2E,6E)-farnesyl diphosphate synthase (EC 2.5.1.10), encoded by lgy:T479_14230.
- Isopentenyldiphosphate + Farnesyldiphosphate => Geranylgeranyl diphosphate + PPi + H+ in the cytosol. Trans,Trans-Farnesyl-Diphosphate:Isopentenyl-Diphosphate Farnesyltranstransferase (EC 2.5.1.29), encoded by lgy:T479_14230.
- 4 Isopentenyldiphosphate + Farnesyldiphosphate => all-trans-Heptaprenyl diphosphate + 4 PPi + 4 H+ in the cytosol. Heppp Synthase (EC 2.5.1.30), encoded by pku:AUO94_06775 or kur:ASO14_1985.
- Isopentenyldiphosphate <=> DMAPP in the cytosol. Isopentenylpyrophosphate Isomerase (EC 5.3.3.2), encoded by ment:CS528_02650 or bfd:NCTC4823_04051.
- NADPH + H+ + 1-Hydroxy-2-methyl-2-butenyl 4-diphosphate => H2O + NADP + Isopentenyldiphosphate in the cytosol. (E)-4-hydroxy-3-methylbut-2-en-1-yl diphosphate reductase (EC 1.17.1.2), encoded by pfae:AJGP001_07715 or sth:STH1670 or thep:DYI95_005535.
- trans,trans,cis-Geranylgeranyl diphosphate + 7 Isopentenyldiphosphate => 7 PPi + 7 H+ + Bactoprenyl diphosphate in the cytosol. Di-Trans,Poly-Cis-Decaprenyl-Diphosphate:Isopentenyl-Diphosphate (EC 2.5.1.31), encoded by panc:E2636_10090.
- 4--cytidine5-diphospho-2-C-methyl-D-erythritol + ATP <=> 2-phospho-4--cytidine5-diphospho-2-C-methyl-D-erythritol + ADP + H+ in the cytosol. Cdp-Me Kinase (EC 2.7.1.148), encoded by spor:SporoP33_09570.
- Protein C-terminal S-farnesyl-L-cysteine + S-Adenosyl-L-methionine <=> Protein C-terminal S-farnesyl-L-cysteine methyl ester + S-Adenosyl-homocysteine in the cytosol. Protein-S Isoprenylcysteine O-Methyltransferase (EC 2.1.1.100), encoded by xom:XOO0023.
- 2-C-methyl-D-erythritol4-phosphate + NADP <=> NADPH + H+ + 1-deoxy-D-xylulose5-phosphate in the cytosol. 1-Deoxy-D-xylulose-5-phosphate isomeroreductase (EC 1.1.1.267), encoded by baco:OXB_2080.
- CMP + 2-C-methyl-D-erythritol2-4-cyclodiphosphate => 2-phospho-4--cytidine5-diphospho-2-C-methyl-D-erythritol in the cytosol. 2-C-methyl-D-erythritol 2,4-cyclodiphosphate synthase (EC 4.6.1.12), encoded by spae:E2C16_14125.

Genes: lgy:T479_14230, azz:DEW08_08080, baco:OXB_2910, pfae:AJGP001_07715, sth:STH1670, thep:DYI95_005535, pku:AUO94_06775, kur:ASO14_1985, panc:E2636_10090, ment:CS528_02650, bfd:NCTC4823_04051, spor:SporoP33_09570, xom:XOO0023, baco:OXB_2080, spae:E2C16_14125

Subsystem: Terpenoid backbone biosynthesis